Pathway: D-Amino acid metabolism - Misgurnus anguillicaudatus (oriental weatherfish)
KEGG pathway manu00470
Organism: Misgurnus anguillicaudatus (oriental weatherfish) (Eukaryotes > Animals > Fishes > Cypriniformes)
Genes are placed on KEGG's reference pathway by orthology. The organism may not use every step.
Class: Metabolism > Metabolism of other amino acids

Reactions
* D-Aspartate => Oxaloacetate. D-Aspartate + H2O + Oxygen <=> Oxaloacetate + Ammonia + Hydrogen peroxide (R00359, EC 1.4.3.1). Catalysed by D-aspartate oxidase: ddo (129417542).
* D-Glutamine => D-Glutamate. D-Glutamine + H2O <=> D-Glutamate + Ammonia (R01579, EC 3.5.1.2). Catalysed by glutaminase: gls2a (129414856), glsl (129433400), glsb (129451624), 129452653, gls2b (129453775), glsa (129454250).
* D-Glutamate => 5-Oxo-D-proline. D-Glutamate <=> 5-Oxo-D-proline + H2O (R01583, EC 4.2.1.48). Catalysed by D-glutamate cyclase: dglucy (129417005).
* D-Serine <=> Pyruvate. D-Serine <=> Pyruvate + Ammonia (R00221, EC 4.3.1.18). Catalysed by D-serine ammonia-lyase: 129427954.
